Acetoin degradation in Paenibacillus rhizovicinus

Class: Ketone degradation. Proteins placed by automatic annotation (unreviewed entries).

Other members. Genes: GZH47_28595 (A0A6C0P9U3)
